DUMP biosynthesis in Plasmodium vinckei petteri

Class: Pyrimidine metabolism. Proteins placed by automatic annotation (unreviewed entries).

Sub-pathway: dUMP from dCTP (dUTP route)
Step 2 of 2: dUTP diphosphatase (EC 3.6.1.23). Genes: PVPCR_0902470 (W7AW98)
  dUTP + H2O = dUMP + diphosphate + H(+) [RHEA:10248]
